Organism: Aeromonas sobria. Proteins placed by automatic annotation (unreviewed entries).

Sub-pathway: chorismate from D-erythrose 4-phosphate and phosphoenolpyruvate
Step 1 of 7: 3-deoxy-7-phosphoheptulonate synthase (EC 2.5.1.54). Genes: CJP16_14180 (A0A2N3IVC6), CJP16_10235 (A0A2N3IZ59), CJP16_08230 (A0A2N3J1V6), CJP16_07455 (A0A2N3J353)
  D-erythrose 4-phosphate + phosphoenolpyruvate + H2O = 7-phospho-2-dehydro-3-deoxy-D-arabino-heptonate + phosphate [RHEA:14717]
Step 2 of 7: 3-dehydroquinate synthase (EC 4.2.3.4). Genes: aroB (CJP16_16170, A0A2N3IT04)
  7-phospho-2-dehydro-3-deoxy-D-arabino-heptonate = 3-dehydroquinate + phosphate [RHEA:21968]
Step 3 of 7: 3-dehydroquinate dehydratase (EC 4.2.1.10). Genes: aroQ (CJP16_17090, A0A2N3IRR5)
  3-dehydroquinate = 3-dehydroshikimate + H2O [RHEA:21096]
Step 4 of 7: shikimate dehydrogenase (NADP(+)) (EC 1.1.1.25). Genes: aroE (CJP16_01610, A0A2N3J8D4)
  shikimate + NADP(+) = 3-dehydroshikimate + NADPH + H(+) [RHEA:17737]
Step 5 of 7: shikimate kinase (EC 2.7.1.71). Genes: aroK (CJP16_16175, A0A1S2CLU6)
  shikimate + ATP = 3-phosphoshikimate + ADP + H(+) [RHEA:13121]
Step 6 of 7: 3-phosphoshikimate 1-carboxyvinyltransferase (EC 2.5.1.19). Genes: aroA (CJP16_10230, A0A2N3IZ73)
  3-phosphoshikimate + phosphoenolpyruvate = 5-O-(1-carboxyvinyl)-3-phosphoshikimate + phosphate [RHEA:21256]
Step 7 of 7: chorismate synthase (EC 4.2.3.5). Genes: aroC (CJP16_09460, A0A2N3J0I5)
  5-O-(1-carboxyvinyl)-3-phosphoshikimate = chorismate + phosphate [RHEA:21020]

Pathway: chorismate biosynthesis (metabolic intermediate biosynthesis) in Aeromonas sobria.
